Pathway: Purine metabolism - Raineyella fluvialis
KEGG pathway rain00230
Organism: Raineyella fluvialis (Prokaryotes > Bacteria > Actinomycetota > Raineyella)
Genes are placed on KEGG's reference pathway by orthology. The organism may not use every step.
Class: Metabolism > Nucleotide metabolism

[Adenine ribonucleotide biosynthesis, IMP => ADP,ATP (module M00049, complete in this genome)]
(1) IMP => N6-(1,2-Dicarboxyethyl)-AMP. GTP + IMP + L-Aspartate <=> GDP + Orthophosphate + N6-(1,2-Dicarboxyethyl)-AMP (R01135, EC 6.3.4.4). Catalysed by adenylosuccinate synthase: Rai3103_09250.
(2) N6-(1,2-Dicarboxyethyl)-AMP => AMP. N6-(1,2-Dicarboxyethyl)-AMP <=> Fumarate + AMP (R01083, EC 4.3.2.2). Catalysed by adenylosuccinate lyase: Rai3103_09275.
(3) AMP <=> ADP. ATP + AMP <=> 2 ADP (R00127, EC 2.7.4.3). Catalysed by adenylate kinase: Rai3103_02430.
(4) ADP <=> ATP. ATP + NDP <=> ADP + Nucleoside triphosphate (R00331, EC 2.7.4.6). Catalysed by nucleoside-diphosphate kinase: Rai3103_16715.

[De novo purine biosynthesis, PRPP + glutamine => IMP (module M00048, partly present)]
(1) 5-Phospho-alpha-D-ribose 1-diphosphate + L-Glutamine => 5-Phosphoribosylamine. 5-Phosphoribosylamine + Diphosphate + L-Glutamate <=> L-Glutamine + 5-Phospho-alpha-D-ribose 1-diphosphate + H2O (R01072, EC 2.4.2.14). Catalysed by amidophosphoribosyltransferase: Rai3103_09385.
(2) 5-Phosphoribosylamine => 5'-Phosphoribosylglycinamide. ATP + 5-Phosphoribosylamine + Glycine <=> ADP + Orthophosphate + 5'-Phosphoribosylglycinamide (R04144, EC 6.3.4.13). Catalysed by phosphoribosylamine---glycine ligase: purD (Rai3103_09270).
(3) 5'-Phosphoribosylglycinamide => 5'-Phosphoribosyl-N-formylglycinamide. 10-Formyltetrahydrofolate + 5'-Phosphoribosylglycinamide <=> Tetrahydrofolate + 5'-Phosphoribosyl-N-formylglycinamide (R04325, EC 2.1.2.2). Catalysed by phosphoribosylglycinamide formyltransferase 1: Rai3103_01195.
(4) 5'-Phosphoribosyl-N-formylglycinamide => 2-(Formamido)-N1-(5'-phosphoribosyl)acetamidine. ATP + 5'-Phosphoribosyl-N-formylglycinamide + L-Glutamine + H2O <=> ADP + Orthophosphate + 2-(Formamido)-N1-(5'-phosphoribosyl)acetamidine + L-Glutamate (R04463, EC 6.3.5.3). Catalysed by phosphoribosylformylglycinamidine synthase subunit PurS: purS (Rai3103_09290); phosphoribosylformylglycinamidine synthase subunit PurQ / glutaminase: purQ (Rai3103_09295).
(5) 2-(Formamido)-N1-(5'-phosphoribosyl)acetamidine => Aminoimidazole ribotide. ATP + 2-(Formamido)-N1-(5'-phosphoribosyl)acetamidine <=> ADP + Orthophosphate + Aminoimidazole ribotide (R04208, EC 6.3.3.1). Catalysed by phosphoribosylformylglycinamidine cyclo-ligase: Rai3103_09390.
(6) Aminoimidazole ribotide => 5-Carboxyamino-1-(5-phospho-D-ribosyl)imidazole. ATP + Aminoimidazole ribotide + HCO3- <=> ADP + Orthophosphate + 5-Carboxyamino-1-(5-phospho-D-ribosyl)imidazole (R07404, EC 6.3.4.18). Catalysed by 5-(carboxyamino)imidazole ribonucleotide synthase: Rai3103_01025.
(7) 5-Carboxyamino-1-(5-phospho-D-ribosyl)imidazole <=> 1-(5-Phospho-D-ribosyl)-5-amino-4-imidazolecarboxylate. Reaction R07405. No gene is listed for this step.
(8) 1-(5-Phospho-D-ribosyl)-5-amino-4-imidazolecarboxylate <=> 1-(5'-Phosphoribosyl)-5-amino-4-(N-succinocarboxamide)-imidazole. Reaction R04591. No gene is listed for this step.
(9) 1-(5'-Phosphoribosyl)-5-amino-4-(N-succinocarboxamide)-imidazole <=> 1-(5'-Phosphoribosyl)-5-amino-4-imidazolecarboxamide. 1-(5'-Phosphoribosyl)-5-amino-4-(N-succinocarboxamide)-imidazole <=> Fumarate + 1-(5'-Phosphoribosyl)-5-amino-4-imidazolecarboxamide (R04559, EC 4.3.2.2). Catalysed by adenylosuccinate lyase: Rai3103_09275.
(10) 1-(5'-Phosphoribosyl)-5-amino-4-imidazolecarboxamide => 1-(5'-Phosphoribosyl)-5-formamido-4-imidazolecarboxamide. 10-Formyltetrahydrofolate + 1-(5'-Phosphoribosyl)-5-amino-4-imidazolecarboxamide <=> Tetrahydrofolate + 1-(5'-Phosphoribosyl)-5-formamido-4-imidazolecarboxamide (R04560, EC 2.1.2.3). Catalysed by phosphoribosylaminoimidazolecarboxamide formyltransferase / IMP cyclohydrolase: purH (Rai3103_01190).
(11) 1-(5'-Phosphoribosyl)-5-formamido-4-imidazolecarboxamide <=> IMP. IMP + H2O <=> 1-(5'-Phosphoribosyl)-5-formamido-4-imidazolecarboxamide (R01127, EC 3.5.4.10). Catalysed by phosphoribosylaminoimidazolecarboxamide formyltransferase / IMP cyclohydrolase: purH.

[Adenine ribonucleotide degradation, AMP => Urate (module M00958, partly present)]
(1) AMP => IMP. Reaction R00181. No gene is listed for this step.
(2) IMP => Inosine. IMP + H2O <=> Inosine + Orthophosphate (R01126, EC 3.1.3.5). Catalysed by 5'/3'-nucleotidase: Rai3103_08115, Rai3103_16280.
(3) From the substrate of step 1: AMP => Adenosine. AMP + H2O <=> Adenosine + Orthophosphate (R00183, EC 3.1.3.5). Catalysed by 5'/3'-nucleotidase: Rai3103_08115, Rai3103_16280.
(4) Adenosine => Inosine. Adenosine + H2O <=> Inosine + Ammonia (R01560, EC 3.5.4.4). Catalysed by adenosine deaminase: Rai3103_01130; purine-nucleoside/S-methyl-5'-thioadenosine phosphorylase / adenosine deaminase: Rai3103_11795.
(5) Inosine <=> Hypoxanthine. Inosine + Orthophosphate <=> Hypoxanthine + alpha-D-Ribose 1-phosphate (R01863, EC 2.4.2.1). Catalysed by purine-nucleoside/S-methyl-5'-thioadenosine phosphorylase / adenosine deaminase: Rai3103_11795.
(6) Hypoxanthine => Xanthine. Reaction R01768 or R01769. No gene is listed for this step.
(7) Xanthine => Urate. Reaction R02103 or R02107. No gene is listed for this step.

[Guanine ribonucleotide biosynthesis, IMP => GDP,GTP (module M00050, partly present)]
(1) IMP => Xanthosine 5'-phosphate. Reaction R01130. No gene is listed for this step.
(2) Xanthosine 5'-phosphate => GMP. ATP + Xanthosine 5'-phosphate + Ammonia <=> AMP + Diphosphate + GMP (R01230, EC 6.3.5.2). Catalysed by GMP synthase (glutamine-hydrolysing): Rai3103_15060, Rai3103_14570, guaA (Rai3103_01270). Alternatively: ATP + Xanthosine 5'-phosphate + L-Glutamine + H2O <=> AMP + Diphosphate + GMP + L-Glutamate (R01231, EC 6.3.5.2). Catalysed by GMP synthase (glutamine-hydrolysing): Rai3103_15060, Rai3103_14570, guaA.
(3) GMP <=> GDP. Reaction R00332. No gene is listed for this step.
(4) GDP <=> GTP. ATP + GDP <=> ADP + GTP (R00330, EC 2.7.4.6). Catalysed by nucleoside-diphosphate kinase: Rai3103_16715.

[Guanine ribonucleotide degradation, GMP => Urate (module M00959, partly present)]
(1) GMP => Guanosine. GMP + H2O <=> Guanosine + Orthophosphate (R01227, EC 3.1.3.5). Catalysed by 5'/3'-nucleotidase: Rai3103_08115, Rai3103_16280.
(2) Guanosine <=> Guanine. Guanosine + Orthophosphate <=> Guanine + alpha-D-Ribose 1-phosphate (R02147, EC 2.4.2.1). Catalysed by purine-nucleoside/S-methyl-5'-thioadenosine phosphorylase / adenosine deaminase: Rai3103_11795.
(3) Guanine => Xanthine. Reaction R01676. No gene is listed for this step.
(4) Xanthine => Urate. Reaction R02103 or R02107. No gene is listed for this step.

[Further reactions]
* (S)-Allantoin <=> Allantoate. (S)-Allantoin + H2O <=> Allantoate (R02425, EC 3.5.2.5). Catalysed by allantoinase: allB (Rai3103_06505).
* D-Ribose 5-phosphate => 5-Phospho-alpha-D-ribose 1-diphosphate. ATP + D-Ribose 5-phosphate <=> AMP + 5-Phospho-alpha-D-ribose 1-diphosphate (R01049, EC 2.7.6.1). Catalysed by ribose-phosphate pyrophosphokinase: Rai3103_10675.
* 1-(5'-Phosphoribosyl)-5-amino-4-imidazolecarboxamide <=> 5-Amino-4-imidazolecarboxyamide. 1-(5'-Phosphoribosyl)-5-amino-4-imidazolecarboxamide + Diphosphate <=> 5-Amino-4-imidazolecarboxyamide + 5-Phospho-alpha-D-ribose 1-diphosphate (R04378, EC 2.4.2.7). Catalysed by adenine phosphoribosyltransferase: Rai3103_13600.
* Adenine => Hypoxanthine. Adenine + H2O <=> Hypoxanthine + Ammonia (R01244, EC 3.5.4.2). Catalysed by adenine deaminase: ade (Rai3103_04805).
* Hypoxanthine => IMP. IMP + Diphosphate <=> Hypoxanthine + 5-Phospho-alpha-D-ribose 1-diphosphate (R01132, EC 2.4.2.8). Catalysed by hypoxanthine phosphoribosyltransferase: hpt (Rai3103_09840).
* dAMP <=> dADP. ATP + dAMP <=> ADP + dADP (R01547, EC 2.7.4.3). Catalysed by adenylate kinase: Rai3103_02430.
* dADP <=> dATP. ATP + dADP <=> ADP + dATP (R01137, EC 2.7.4.6). Catalysed by nucleoside-diphosphate kinase: Rai3103_16715.
* dAMP <=> Deoxyadenosine. dAMP + H2O <=> Deoxyadenosine + Orthophosphate (R02088, EC 3.1.3.5). Catalysed by 5'/3'-nucleotidase: Rai3103_08115, Rai3103_16280.
* Deoxyadenosine => Deoxyinosine. Deoxyadenosine + H2O <=> Deoxyinosine + Ammonia (R02556, EC 3.5.4.4). Catalysed by adenosine deaminase: Rai3103_01130.
* AMP <=> Adenine. AMP + Diphosphate <=> Adenine + 5-Phospho-alpha-D-ribose 1-diphosphate (R00190, EC 2.4.2.7). Catalysed by adenine phosphoribosyltransferase: Rai3103_13600.
* Adenosine <=> Adenine. Adenosine + Orthophosphate <=> Adenine + alpha-D-Ribose 1-phosphate (R01561, EC 2.4.2.1). Catalysed by purine-nucleoside/S-methyl-5'-thioadenosine phosphorylase / adenosine deaminase: Rai3103_11795.
* Xanthine => Xanthosine 5'-phosphate. Xanthosine 5'-phosphate + Diphosphate <=> Xanthine + 5-Phospho-alpha-D-ribose 1-diphosphate (R02142, EC 2.4.2.8). Catalysed by hypoxanthine phosphoribosyltransferase: hpt.
* Xanthosine 5'-phosphate => Xanthosine. Xanthosine 5'-phosphate + H2O <=> Xanthosine + Orthophosphate (R02719, EC 3.1.3.5). Catalysed by 5'/3'-nucleotidase: Rai3103_08115, Rai3103_16280.
* (S)-Allantoin <=> (R)(-)-Allantoin (R03925, EC 5.1.99.3). Catalysed by allantoin racemase: Rai3103_06525.
* Carbamoyl phosphate => HCO3- + Ammonia. ATP + Ammonia + HCO3- <=> ADP + Carbamoyl phosphate + H2O (R00150, EC 2.7.2.2). Catalysed by carbamate kinase: arcC (Rai3103_06520).
* Allantoate => Carbamoyl phosphate + (S)-Ureidoglycine. Allantoate + Orthophosphate <=> (S)-Ureidoglycine + Carbamoyl phosphate (R12703, EC 2.1.3.16). Catalysed by ureidoglycine carbamoyltransferase: Rai3103_06500.
* ADP => P1,P4-Bis(5'-adenosyl)tetraphosphate. ADP + ATP <=> Orthophosphate + P1,P4-Bis(5'-adenosyl)tetraphosphate (R00126, EC 2.7.7.53). Catalysed by ATP adenylyltransferase: Rai3103_15050.
* Guanine => GMP. GMP + Diphosphate <=> Guanine + 5-Phospho-alpha-D-ribose 1-diphosphate (R01229, EC 2.4.2.8). Catalysed by hypoxanthine phosphoribosyltransferase: hpt.
* dGDP <=> dGTP. ATP + dGDP <=> ADP + dGTP (R01857, EC 2.7.4.6). Catalysed by nucleoside-diphosphate kinase: Rai3103_16715.
* dGTP => dGMP. dGTP + H2O <=> dGMP + Diphosphate (R01855, EC 3.6.1.-). Catalysed by XTP/dITP diphosphohydrolase: rdgB (Rai3103_00825).
* dGMP <=> Deoxyguanosine. dGMP + H2O <=> Deoxyguanosine + Orthophosphate (R01968, EC 3.1.3.5). Catalysed by 5'/3'-nucleotidase: Rai3103_08115, Rai3103_16280.
* N6-Succino-2-amino-2'-deoxyadenylate => dZMP. N6-Succino-2-amino-2'-deoxyadenylate <=> dZMP + Fumarate (R12851, EC 4.3.2.2). Catalysed by adenylosuccinate lyase: Rai3103_09275.
* dZDP => dZTP. dZDP + ATP <=> dZTP + ADP (R12853, EC 2.7.4.6). Catalysed by nucleoside-diphosphate kinase: Rai3103_16715.
* dGTP => Deoxyguanosine. dGTP + H2O <=> Deoxyguanosine + Triphosphate (R01856, EC 3.1.5.1). Catalysed by dGTPase: dgt (Rai3103_08015).
* GTP => Guanosine 3'-diphosphate 5'-triphosphate. ATP + GTP <=> AMP + Guanosine 3'-diphosphate 5'-triphosphate (R00429, EC 2.7.6.5). Catalysed by GTP diphosphokinase / guanosine-3',5'-bis(diphosphate) 3'-diphosphatase: Rai3103_13605; GTP pyrophosphokinase: Rai3103_05030.
* Guanosine 3'-diphosphate 5'-triphosphate <=> Guanosine 3',5'-bis(diphosphate). Guanosine 3'-diphosphate 5'-triphosphate + H2O <=> Guanosine 3',5'-bis(diphosphate) + Orthophosphate (R03409, EC 3.6.1.11, 3.6.1.40). Catalysed by exopolyphosphatase / guanosine-5'-triphosphate,3'-diphosphate pyrophosphatase: Rai3103_10735.
* Guanosine 3',5'-bis(diphosphate) <=> GDP. Guanosine 3',5'-bis(diphosphate) + H2O <=> GDP + Diphosphate (R00336, EC 3.1.7.2). Catalysed by GTP diphosphokinase / guanosine-3',5'-bis(diphosphate) 3'-diphosphatase: Rai3103_13605.
* IDP <=> ITP. ATP + IDP <=> ADP + ITP (R00722, EC 2.7.4.6). Catalysed by nucleoside-diphosphate kinase: Rai3103_16715.
* ITP => IMP. ITP + H2O <=> IMP + Diphosphate (R00720, EC 3.6.1.66). Catalysed by XTP/dITP diphosphohydrolase: rdgB.
* alpha-D-Ribose 1-phosphate <=> D-Ribose 5-phosphate (R01057, EC 5.4.2.2). Catalysed by phosphoglucomutase: Rai3103_13330.
* XTP => Xanthosine 5'-phosphate. XTP + H2O <=> Xanthosine 5'-phosphate + Diphosphate (R02720, EC 3.6.1.66). Catalysed by XTP/dITP diphosphohydrolase: rdgB.
* dIDP <=> dITP. ATP + dIDP <=> ADP + dITP (R03530, EC 2.7.4.6). Catalysed by nucleoside-diphosphate kinase: Rai3103_16715.
* dITP => 2'-Deoxyinosine 5'-phosphate. dITP + H2O <=> 2'-Deoxyinosine 5'-phosphate + Diphosphate (R03531, EC 3.6.1.66). Catalysed by XTP/dITP diphosphohydrolase: rdgB.
* 3'-AMP => Adenosine. 3'-AMP + H2O <=> Adenosine + Orthophosphate (R01562, EC 3.1.3.6). Catalysed by 5'/3'-nucleotidase: Rai3103_08115, Rai3103_16280.
* Guanosine 3'-phosphate => Guanosine. Guanosine 3'-phosphate + H2O <=> Guanosine + Orthophosphate (R02148, EC 3.1.3.6). Catalysed by 5'/3'-nucleotidase: Rai3103_08115, Rai3103_16280.
* Sulfate => Adenylyl sulfate. ATP + Sulfate <=> Diphosphate + Adenylyl sulfate (R00529, EC 2.7.7.4). Catalysed by sulfate adenylyltransferase subunit 1: Rai3103_14460; sulfate adenylyltransferase subunit 2: cysD (Rai3103_14455).
* Adenylyl sulfate => P1,P4-Bis(5'-adenosyl)tetraphosphate. Adenylyl sulfate + ATP <=> Sulfate + P1,P4-Bis(5'-adenosyl)tetraphosphate (R01618, EC 2.7.7.53). Catalysed by ATP adenylyltransferase: Rai3103_15050.

[Modules complete in this genome]
* Adenine ribonucleotide biosynthesis, IMP => ADP,ATP (M00049)
* PRPP biosynthesis, ribose-5P => PRPP (M00005)
